Pathway: Glyoxylate and dicarboxylate metabolism - Arenibacter antarcticus
KEGG pathway aanr00630
Organism: Arenibacter antarcticus (Prokaryotes > Bacteria > Bacteroidota > Arenibacter)
The steps and any description are KEGG's general ones. This genome's genes are matched to them by orthology.
Only part of this genome's gene assignments is listed here.
Class: Metabolism > Carbohydrate metabolism

Propanoyl-CoA metabolism, propanoyl-CoA => succinyl-CoA (module M00741, partly present):
Step 1: Propanoyl-CoA => (S)-Methylmalonyl-CoA. ATP + Propanoyl-CoA + HCO3- <=> ADP + Orthophosphate + (S)-Methylmalonyl-CoA (R01859, EC 6.4.1.3). Catalysed by propionyl-CoA carboxylase beta subunit: pccB (KCTC52924_02829).
Step 2: (S)-Methylmalonyl-CoA => (R)-Methylmalonyl-CoA. (R)-Methylmalonyl-CoA <=> (S)-Methylmalonyl-CoA (R02765, EC 5.1.99.1). Catalysed by methylmalonyl-CoA/ethylmalonyl-CoA epimerase: epi (KCTC52924_01365).
Step 3: (R)-Methylmalonyl-CoA <=> Succinyl-CoA (R00833, EC 5.4.99.2). Catalysed by methylmalonyl-CoA mutase: icmF_1 (KCTC52924_00227), mutB (KCTC52924_00228).

Further reactions:
Acetyl-CoA => Acetoacetyl-CoA. 2 Acetyl-CoA <=> CoA + Acetoacetyl-CoA (R00238, EC 2.3.1.9). Catalysed by acetyl-CoA C-acetyltransferase: phaA (KCTC52924_02613).
(2S)-Ethylmalonyl-CoA <=> (2R)-Ethylmalonyl-CoA (R09979, EC 5.1.99.1). Catalysed by methylmalonyl-CoA/ethylmalonyl-CoA epimerase: epi.
2-Phosphoglycolate => Glycolate. 2-Phosphoglycolate + H2O <=> Glycolate + Orthophosphate (R01334, EC 3.1.3.18). Catalysed by phosphoglycolate phosphatase: gph (KCTC52924_01068).
Hydrogen peroxide => Oxygen. 2 Hydrogen peroxide <=> Oxygen + 2 H2O (R00009, EC 1.11.1.6). Catalysed by catalase: katA (KCTC52924_00703), katE (KCTC52924_03423).
Glycine => L-Serine. 5,10-Methylenetetrahydrofolate + Glycine + H2O <=> Tetrahydrofolate + L-Serine (R00945, EC 2.1.2.1). Catalysed by glycine hydroxymethyltransferase: glyA (KCTC52924_03921).
Hydroxypyruvate => D-Glycerate. D-Glycerate + NAD+ <=> Hydroxypyruvate + NADH + H+ (R01388, EC 1.1.1.29). Catalysed by glycerate dehydrogenase: hpr (KCTC52924_02824).
Glycine => Ammonia. Glycine + Tetrahydrofolate + NAD+ <=> 5,10-Methylenetetrahydrofolate + Ammonia + CO2 + NADH + H+ (R01221, EC 1.4.1.27). Catalysed by glycine cleavage system P protein (glycine dehydrogenase): gcvP (KCTC52924_02046); dihydrolipoyl dehydrogenase: lpdC (KCTC52924_02555); glycine cleavage system T protein (aminomethyltransferase): gcvT (KCTC52924_02602); glycine cleavage system H protein: gcvH_1 (KCTC52924_00630).
Acetyl-CoA + Oxaloacetate <=> Citrate. Citrate + CoA <=> Acetyl-CoA + H2O + Oxaloacetate (R00351, EC 2.3.3.1). Catalysed by citrate synthase: gltA2 (KCTC52924_02113).
(S)-Malate <=> Oxaloacetate. (S)-Malate + NAD+ <=> Oxaloacetate + NADH + H+ (R00342, EC 1.1.1.37). Catalysed by malate dehydrogenase: mdh (KCTC52924_00362).
Glycolate <=> Glyoxylate. Glycolate + NAD+ <=> Glyoxylate + NADH + H+ (R00717, EC 1.1.1.29). Catalysed by glycerate dehydrogenase: hpr.
L-Glutamate => L-Glutamine. ATP + L-Glutamate + Ammonia <=> ADP + Orthophosphate + L-Glutamine (R00253, EC 6.3.1.2). Catalysed by glutamine synthetase: ipuC (KCTC52924_00814), glnII (KCTC52924_02376).
Hydroxypyruvate <=> 2-Hydroxy-3-oxopropanoate (R01394, EC 5.3.1.22). Catalysed by hydroxypyruvate isomerase: nfo (KCTC52924_02525), iolE_10 (KCTC52924_03408).
D-Glycerate => 2-Phospho-D-glycerate. D-Glycerate + ATP <=> 2-Phospho-D-glycerate + ADP (R08572, EC 2.7.1.165). Catalysed by glycerate 2-kinase: garK (KCTC52924_01863).
Acetate => Acetyl-CoA. ATP + Acetate + CoA <=> AMP + Diphosphate + Acetyl-CoA (R00235, EC 6.2.1.1). Catalysed by acetyl-CoA synthetase: acsA (KCTC52924_00183).
4-Hydroxy-2-oxoglutarate <=> Pyruvate + Glyoxylate (R00470, EC 4.1.3.42). Catalysed by 2-dehydro-3-deoxyphosphogluconate aldolase / (4S)-4-hydroxy-2-oxoglutarate aldolase: kdgA (KCTC52924_02864).
N-Formylderivatives => Formate. 10-Formyltetrahydrofolate + H2O <=> Formate + Tetrahydrofolate (R00944, EC 3.5.1.10). Catalysed by formyltetrahydrofolate deformylase: purU (KCTC52924_02390).

Modules complete in this genome:
Glycine cleavage system (M00621)
